A KEGG organism pathway
Organism: Nocardioides dokdonensis (Prokaryotes > Bacteria > Actinomycetota > Nocardioides)
The steps and any description are KEGG's general ones. This genome's genes are matched to them by orthology.

## Reactions
  dTDP-4-oxo-6-deoxy-D-glucose <=> dTDP-4-dehydro-beta-L-rhamnose (R06514, EC 5.1.3.13). Catalysed by dTDP-4-dehydrorhamnose 3,5-epimerase: rfbC (I601_0098).
  dTDP-6-deoxy-beta-L-talose <=> dTDP-L-rhamnose (R10279, EC 5.1.3.25). Catalysed by dTDP-L-rhamnose 4-epimerase: wbiB (I601_2915).

Name of this pathway: Polyketide sugar unit biosynthesis - Nocardioides dokdonensis
KEGG pathway ndk00523
Class: Metabolism > Metabolism of terpenoids and polyketides
